AGORA2 Aerococcus viridans LL1: Valine, leucine, and isoleucine metabolism
Organism: Aerococcus viridans LL1
20 reactions and 14 genes.

1. acyl-CoA dehydrogenase (Isobutiryl-CoA) (ACOADH2), EC 1.3.8.1
   2 isobutyryl-CoA(4-) + O2 → 2 2-Methylprop-2-enoyl-CoA + 2 H2O  (cytosol)
   Genes: Y15_RS0104100

2. Isoleucine Transaminase (ILETA), EC 2.6.1.42
   2-Oxoglutarate + L-isoleucine ⇌ 3-methyl-2-oxopentanoate + L-glutamate  (cytosol)
   Genes: 1175629.3.177_18.peg or 1175629.3.673_18.peg or 1175629.3.891_18.peg

3. 2-oxoisovalerate dehydrogenase (acylating; 3-methyl-2-oxopentanoate) (OIVD3), EC 1.2.1.25
   3-methyl-2-oxopentanoate + CoA + NAD+ → 2-methylbutanoyl-CoA(4-) + CO2 + NADH  (cytosol)

4. (S)-2-methylbutanoyl-CoA:oxygen 2,3-oxidoreductase (ACOAD20), EC 1.3.8.1
   2 2-methylbutanoyl-CoA(4-) + O2 → 2 2-methylcrotonoyl-CoA(4-) + 2 H2O  (cytosol)
   Genes: Y15_RS0104100

5. Leucine Transaminase (LEUTA), EC 2.6.1.42, 2.6.1.6, 2.6.1.67
   2-Oxoglutarate + L-leucine ⇌ 4-methyl-2-oxopentanoate + L-glutamate  (cytosol)
   Genes: 1175629.3.177_18.peg or 1175629.3.673_18.peg or 1175629.3.891_18.peg

6. 2-oxoisovalerate dehydrogenase (acylating; 4-methyl-2-oxopentaoate) (OIVD1r), EC 1.2.1.25
   4-methyl-2-oxopentanoate + CoA + NAD+ ⇌ CO2 + Isovaleryl-CoA + NADH  (cytosol)

7. Valine Transaminase (VALTA), EC 2.6.1.42, 2.6.1.6
   2-Oxoglutarate + L-valine ⇌ 3-methyl-2-oxobutanoate + L-glutamate  (cytosol)
   Genes: 1175629.3.177_18.peg or 1175629.3.673_18.peg or 1175629.3.891_18.peg

8. ketol-acid reductoisomerase (2,3-dihydroxy-3-methylbutanoate) (KARA1), EC 1.1.1.86
   (R)-2,3-Dihydroxy-3-methylbutanoate + NADP+ ⇌ (S)-2-Acetolactate + H+ + NADPH  (cytosol)
   Genes: 1175629.3.1786.peg

9. 2-Acetolactate pyruvate-lyase (carboxylating) (ACLS_b), EC 2.2.1.6
   (S)-2-Acetolactate + Thiamine diphosphate ⇌ Hydroxy ethyl Thiamin diphosphate + Pyruvate  (cytosol)
   Genes: 1175629.3.1788_6.peg

10. (S)-2-Aceto-2-hydroxybutanoate pyruvate-lyase (carboxylating) (ACHBPL), EC 2.2.1.6
   2-Oxobutanoate + Hydroxy ethyl Thiamin diphosphate ⇌ (S)-2-Aceto-2-hydroxybutanoate + Thiamine diphosphate  (cytosol)
   Genes: 1175629.3.1788_6.peg

11. (S)-2-Aceto-2-hydroxybutanoate isomerase (2AHBUTI), EC 1.1.1.86, 5.4.99.3
   (S)-2-Aceto-2-hydroxybutanoate ⇌ (R)-3-Hydroxy-3-methyl-2-oxopentanoate  (cytosol)
   Genes: (Y15_RS0109445 or WP_016898097.1) or (Y15_RS0109445 or WP_016898097.1)

12. (R)-2,3-Dihydroxy-3-methylpentanoate:NADP+ oxidoreductase (23DHMPO), EC 1.1.1.86
   (R)-2,3-Dihydroxy-3-methylpentanoate + NADP+ ⇌ (R)-3-Hydroxy-3-methyl-2-oxopentanoate + H+ + NADPH  (cytosol)
   Genes: (Y15_RS0109445 or WP_016898097.1) or (Y15_RS0109445 or WP_016898097.1)

13. ketol-acid reductoisomerase (2-Acetolactate) (KARA2), EC 1.1.1.86
   (S)-2-Aceto-2-hydroxybutanoate + H+ + NADPH ⇌ (R)-2,3-Dihydroxy-3-methylpentanoate + NADP+  (cytosol)
   Genes: 1175629.3.1786.peg

14. pyruvatethiamin diphosphate acetaldehydetransferase (ACLS_a), EC 2.2.1.6
   H+ + Pyruvate + Thiamine diphosphate → CO2 + Hydroxy ethyl Thiamin diphosphate  (cytosol)
   Genes: (unknown gene and Y15_RS0109455) or (Y15_RS0101950 and Y15_RS0101945)

15. Lipoamide synthase (LPAMS), EC 1.2.4.1
   S-Acetyldihydrolipoamide + Thiamine diphosphate → Hydroxy ethyl Thiamin diphosphate + lipoamide  (cytosol)
   Genes: Y15_RS0101950 and Y15_RS0101945

16. (S)-2-Acetolactate isomerase (ALACI), EC 5.4.99.3, 1.1.1.86
   (S)-2-Acetolactate ⇌ 2-Oxo-3-hydroxyisovalerate  (cytosol)
   Genes: 1175629.3.1786.peg

17. ketol-acid reductoisomerase (2,3-dihydroxy-3-methylbutanoate) (KARA3), EC 1.1.1.86
   (R)-2,3-Dihydroxy-3-methylbutanoate + NADP+ ⇌ 2-Oxo-3-hydroxyisovalerate + H+ + NADPH  (cytosol)
   Genes: 1175629.3.1786.peg

18. 2-Methylacetyl-CoA thiolase (MACCOAT), EC 2.3.1.16
   2-methylacetoacetyl-CoA(4-) + CoA → Acetyl-CoA + Propanoyl-CoA  (cytosol)
   Genes: Y15_RS0108980 or Y15_RS0104030

19. methylmalonate-semialdehyde dehydrogenase (MMSAD1), EC 1.2.1.27
   2-methyl-3-oxopropanoate + CoA + NAD+ → CO2 + NADH + Propanoyl-CoA  (cytosol)
   Genes: Y15_RS0109070

20. methylmalonate-semialdehyde dehydrogenase (malonic semialdehyde) (MMSAD3), EC 1.2.1.27
   CoA + 3-oxopropanoate + NAD+ → Acetyl-CoA + CO2 + NADH  (cytosol)
   Genes: Y15_RS0109070

Genes: Y15_RS0109445, WP_016898097.1, 1175629.3.1788_6.peg, Y15_RS0109455, Y15_RS0101950, Y15_RS0101945, Y15_RS0104100, 1175629.3.1786.peg, 1175629.3.177_18.peg, 1175629.3.673_18.peg, 1175629.3.891_18.peg, Y15_RS0108980, Y15_RS0104030, Y15_RS0109070